Pyruvate metabolism in Gemmobacter nectariphilus DSM 15620
Subsystem of EMBL GEMs Gemmobacter nectariphilus DSM 15620, a genome-scale metabolic model of Gemmobacter nectariphilus DSM 15620. It holds 9 reactions and 11 genes.
The model file names no subsystems; reactions are grouped by the subsystem or pathway that their identifiers have in BiGG, VMH, KEGG or MetaCyc, so a group may be only a fragment of its pathway.

1. Acetate kinase (ACKr), EC 2.7.2.15
   Acetate + ATP ⇌ Acetyl phosphate + ADP  (cytosol)
   Genes: WP_028029386.1

2. Phosphotransacetylase (PTAr), EC 2.3.1.8
   Acetyl-CoA + Phosphate ⇌ Acetyl phosphate + CoA  (cytosol)

3. Acetyl-CoA synthetase (ACS), EC 6.2.1.1
   Acetate + ATP + CoA → Acetyl-CoA + AMP + Diphosphate  (cytosol)
   Genes: WP_028028186.1 or WP_028031726.1 or (WP_028031726.1 and WP_035025077.1)

4. Lactate racemase (LacR), EC 5.1.2.1
   L-Lactate ⇌ D-Lactate  (cytosol)

5. D-Lactaldehyde NAD+ oxidoreductase (glutathione-formylating) (LALDO)
   Reduced glutathione + D-Lactaldehyde + NAD+ ⇌ H+ + (R)-S-Lactoylglutathione + NADH  (cytosol)
   Genes: WP_028030057.1

6. Oxaloacetate decarboxylase (OAADC), EC 4.1.1.3
   H+ + Oxaloacetate → CO2 + Pyruvate  (cytosol)
   Genes: WP_028028415.1

7. Pyruvate decarboxylase (PYRDC), EC 4.1.1.1
   H+ + Pyruvate → Acetaldehyde + CO2  (cytosol)
   Genes: WP_028031439.1

8. Alcohol dehydrogenase  reverse rxn  acetaldehyde   ethanol (ALCD2ir), EC 1.1.1.71
   Acetaldehyde + H+ + NADH → Ethanol + NAD+  (cytosol)
   Genes: WP_028029680.1 or WP_028031568.1

9. Alcohol dehydrogenase (ethanol) (ALCD2x), EC 1.1.1.71
   Ethanol + NAD+ ⇌ Acetaldehyde + H+ + NADH  (cytosol)
   Genes: WP_028029083.1 or WP_028029680.1 or WP_028029781.1 or WP_028030057.1 or WP_028031568.1